A KEGG organism pathway
Organism: Comamonas testosteroni TK102 (Prokaryotes > Bacteria > Betaproteobacteria > Comamonas)
The steps and any description are KEGG's general ones. This genome's genes are matched to them by orthology.
Only part of this genome's gene assignments is listed here.

Reactions:
  1,2-Dichloroethane => 2-Chloroethanol. 1,2-Dichloroethane + H2O <=> 2-Chloroethanol + Hydrochloric acid (R05284, EC 3.8.1.5). Catalysed by haloalkane dehalogenase: O987_10940.
  Chloroacetaldehyde => Chloroacetic acid. Chloroacetaldehyde + NAD+ + H2O <=> Chloroacetic acid + NADH + H+ (R05286, EC 1.2.1.3). Catalysed by aldehyde dehydrogenase (NAD+): O987_00965.
  Chloroacetic acid => Glycolate. Chloroacetic acid + H2O <=> Glycolate + Hydrochloric acid (R05287, EC 3.8.1.3). Catalysed by haloacetate dehalogenase: O987_20135.
  trans-1,3-Dichloropropene => trans-3-Chloro-2-propene-1-ol. trans-1,3-Dichloropropene + H2O <=> trans-3-Chloro-2-propene-1-ol + Hydrochloric acid (R05367, EC 3.8.1.5). Catalysed by haloalkane dehalogenase: O987_10940.
  trans-3-Chloro-2-propene-1-ol => trans-3-Chloroallyl aldehyde. trans-3-Chloro-2-propene-1-ol + NAD+ <=> trans-3-Chloroallyl aldehyde + NADH + H+ (R05233, EC 1.1.1.1). Catalysed by S-(hydroxymethyl)glutathione dehydrogenase / alcohol dehydrogenase: O987_12655, O987_20160; alcohol dehydrogenase, propanol-preferring: O987_25395.
  trans-3-Chloroallyl aldehyde => trans-3-Chloroacrylic acid. trans-3-Chloroallyl aldehyde + H2O <=> trans-3-Chloroacrylic acid + 2 H+ (R05237, EC 1.2.1.3). Catalysed by aldehyde dehydrogenase (NAD+): O987_00965.
  cis-1,3-Dichloropropene => cis-3-Chloro-2-propene-1-ol. cis-1,3-Dichloropropene + H2O <=> cis-3-Chloro-2-propene-1-ol + Hydrochloric acid (R05368, EC 3.8.1.5). Catalysed by haloalkane dehalogenase: O987_10940.
  cis-3-Chloro-2-propene-1-ol => cis-3-Chloroallyl aldehyde. cis-3-Chloro-2-propene-1-ol + NAD+ <=> cis-3-Chloroallyl aldehyde + NADH + H+ (R05234, EC 1.1.1.1). Catalysed by S-(hydroxymethyl)glutathione dehydrogenase / alcohol dehydrogenase: O987_12655, O987_20160; alcohol dehydrogenase, propanol-preferring: O987_25395.
  cis-3-Chloroallyl aldehyde => cis-3-Chloroacrylic acid. cis-3-Chloroallyl aldehyde + H2O <=> cis-3-Chloroacrylic acid + 2 H+ (R05238, EC 1.2.1.3). Catalysed by aldehyde dehydrogenase (NAD+): O987_00965.

The pathway described above: Chloroalkane and chloroalkene degradation - Comamonas testosteroni TK102
KEGG pathway ctes00625
Class: Metabolism > Xenobiotics biodegradation and metabolism
